Galactarate degradation in Escherichia coli O157:H7

Class: Carbohydrate acid metabolism. Proteins placed by automatic annotation (unreviewed entries).

Sub-pathway: D-glycerate from galactarate
Step 1 of 3: galactarate dehydratase (EC 4.2.1.42). Genes: garD (ECs_4006, A0A0H3JH06)
  galactarate = 5-dehydro-4-deoxy-D-glucarate + H2O [RHEA:16005]
Step 3 of 3: 2-hydroxy-3-oxopropionate reductase (EC 1.1.1.60). Genes: garR (ECs_4003, Q8XAE4)
  (R)-glycerate + NAD(+) = 2-hydroxy-3-oxopropanoate + NADH + H(+) [RHEA:18845]
  (R)-glycerate + NADP(+) = 2-hydroxy-3-oxopropanoate + NADPH + H(+) [RHEA:18841]
